Pathway: Mannose type O-glycan biosynthesis - Penaeus vannamei (Pacific white shrimp)
KEGG pathway pvm00515
Organism: Penaeus vannamei (Pacific white shrimp) (Eukaryotes > Animals > other Arthropods > Crustaceans)
Derived from the reference map by orthology, which does not show that the pathway is active here.
Class: Metabolism > Glycan biosynthesis and metabolism

Biosynthesis of mammalian O-mannosyl glycans is initiated by the transfer of mannose from mannose-P-Dol to serine or threonine residue, followed by extensions with N-acetylglucosamine (GlcNAc) and galactose (Gal) to generate core M1, M2 and M3 glycans. Core M1 and M2 glycans can then be further attached by fucose residues, sialic acid terminals and sulfatded glucuroinc acid terminals. Core M3 glycan is involved in the synthesis of alpha-dystroglycan, a heavily glycosylated protein found in muscle and brain tissues. Core M3 glycan contains a tandem repeat of ribitol 5-phosphate (Rbo5P) and -alpha3-GlcA-beta3-Xyl- repeating structures. Defects of genes encoding core glycans and modified core M3 glycans are associated with various congenital diseases, such as muscular dystrophies caused by reduced O-mannosylation of alpha-dystroglycan in skeletal muscles.

O-glycan biosynthesis, mannose type (core M3) (module M00872, partly present)
Step 1: Dolichyl phosphate D-mannose + [Protein]-L-serine => (Man)1 (Ser/Thr)1. Dolichyl phosphate D-mannose + [Protein]-L-serine <=> Dolichyl phosphate + G13027 (R07620, EC 2.4.1.109). Catalysed by dolichyl-phosphate-mannose-protein mannosyltransferase: rt (113810063), tw (113821182), 113827712, 113828048.
Step 2: (Man)1 (Ser/Thr)1 => (GlcNAc)1 (Man)1 (Ser/Thr)1. Reaction R11407. No gene is listed for this step.
Step 3: (GlcNAc)1 (Man)1 (Ser/Thr)1 => O-mannose core M3. G13087 + UDP-N-acetyl-D-galactosamine <=> O-mannose core M3 + UDP (R12292, EC 2.4.1.313). Catalysed by beta-1,3-N-acetylgalactosaminyltransferase 2: 113806206.
Step 4: O-mannose core M3 => Phospho-core M3. O-mannose core M3 + ATP <=> Phospho-core M3 + ADP (R12293, EC 2.7.1.183). Catalysed by glycoprotein-mannosyl O6-kinase: 113825371.
Step 5: New starting compound: CTP + D-Ribitol 5-phosphate => CDP-ribitol. CTP + D-Ribitol 5-phosphate <=> Diphosphate + CDP-ribitol (R02921, EC 2.7.7.40). Catalysed by D-ribitol-5-phosphate cytidylyltransferase: 113829822.
Step 6: CDP-ribitol + Phospho-core M3 => (GalNAc)1 (GlcNAc)1 (Man)1 (Rib-ol)1 (P)2 (Ser/Thr)1. Phospho-core M3 + CDP-ribitol <=> G13093 + CMP (R12294, EC 2.7.8.-). Catalysed by fukutin: 113806695.
Step 7: (GalNAc)1 (GlcNAc)1 (Man)1 (Rib-ol)1 (P)2 (Ser/Thr)1 => (GalNAc)1 (GlcNAc)1 (Man)1 (Rib-ol)2 (P)3 (Ser/Thr)1. G13093 + CDP-ribitol <=> G13094 + CMP (R12295, EC 2.7.8.-). Catalysed by fukutin-related protein: 138859055.
Step 8: (GalNAc)1 (GlcNAc)1 (Man)1 (Rib-ol)2 (P)3 (Ser/Thr)1 => (GalNAc)1 (GlcNAc)1 (Man)1 (Rib-ol)2 (Xyl)1 (P)3 (Ser/Thr)1. UDP-D-xylose + G13094 <=> UDP + G13095 (R12244, EC 2.4.2.61). Catalysed by alpha-dystroglycan beta1,4-xylosyltransferase: 113803028.
Step 9: (GalNAc)1 (GlcNAc)1 (Man)1 (Rib-ol)2 (Xyl)1 (P)3 (Ser/Thr)1 => (GalNAc)1 (GlcA)1 (GlcNAc)1 (Man)1 (Rib-ol)2 (Xyl)1 (P)3 (Ser/Thr)1. G13095 + UDP-D-glucuronate <=> G13096 + UDP (R12296, EC 2.4.1.-). Catalysed by beta-1,4-glucuronyltransferase 1: 113817749, 113819365, 113824995.
Step 10: (GalNAc)1 (GlcA)1 (GlcNAc)1 (Man)1 (Rib-ol)2 (Xyl)1 (P)3 (Ser/Thr)1 => (GalNAc)1 (GlcA)1 (GlcNAc)1 (Man)1 (Rib-ol)2 (Xyl)2 (P)3 (Ser/Thr)1. G13096 + UDP-D-xylose <=> G13097 + UDP (R12297, EC 2.4.2.-). Catalysed by glycosyltransferase-like protein LARGE: 113824569.
Step 11: (GalNAc)1 (GlcA)1 (GlcNAc)1 (Man)1 (Rib-ol)2 (Xyl)2 (P)3 (Ser/Thr)1 => (GalNAc)1 (GlcA)2 (GlcNAc)1 (Man)1 (Rib-ol)2 (Xyl)2 (P)3 (Ser/Thr)1. G13097 + UDP-D-glucuronate <=> G13098 + UDP (R12298, EC 2.4.1.-). Catalysed by glycosyltransferase-like protein LARGE: 113824569.

Further reactions
- (Man)1 (Ser/Thr)1 => (GlcNAc)1 (Man)1 (Ser/Thr)1. UDP-N-acetyl-D-glucosamine + G13027 <=> UDP + G13026 (R07619, EC 2.4.1.-). Catalysed by beta-1,2-N-acetylglucosaminyltransferase: 113802709.
